RAPGEF1: predicted functional interactions
Reactome functional interaction network. Organism: Homo sapiens.

RAPGEF1 has a predicted functional interaction (classifier score) with RAC1 (0.91), RAC3 (0.91), RHOG (0.91).